EMBL GEMs Marinobacterium georgiense DSM 11526: Vitamins and Cofactor Biosynthesis
Organism: Marinobacterium georgiense DSM 11526
5 reactions and 3 genes.
The model file names no subsystems; reactions are grouped by the subsystem or pathway that their identifiers have in BiGG, VMH, KEGG or MetaCyc, so a group may be only a fragment of its pathway.

1. Acyl Carrier Protein Synthase, EC 3.6.1.-
   CoA + H2O -> 2 H+ + Pantetheine 4'-phosphate + Adenosine 3',5'-bisphosphate  (cytosol)
   Genes: WP_091822746.1

2. Hydroxymethylpyrimidine kinase (CTP)
   4-Amino-5-hydroxymethyl-2-methylpyrimidine + CTP -> 4-Amino-2-methyl-5-phosphomethylpyrimidine + CDP + H+  (cytosol)
   Genes: WP_091827631.1

3. Hydroxymethylpyrimidine kinase (UTP)
   4-Amino-5-hydroxymethyl-2-methylpyrimidine + UTP -> 4-Amino-2-methyl-5-phosphomethylpyrimidine + H+ + UDP  (cytosol)
   Genes: WP_091827631.1

4. Hydroxymethylpyrimidine kinase (GTP)
   4-Amino-5-hydroxymethyl-2-methylpyrimidine + GTP -> 4-Amino-2-methyl-5-phosphomethylpyrimidine + GDP + H+  (cytosol)
   Genes: WP_091827631.1

5. Phosphopantothenate-cysteine ligase, EC 6.3.2.5
   D-4'-Phosphopantothenate + CTP + L-Cysteine -> N-((R)-4-Phosphopantothenoyl)-L-cysteine + CDP + H+ + Phosphate  (cytosol)
   Genes: WP_091826190.1

Genes: WP_091822746.1, WP_091827631.1, WP_091826190.1